Flp/Tad pili in Celeribacter indicus P73

Genome GCF_000819565.1 (Alphaproteobacteria); 10 of 12 orthologous groups present.

- CpaA, Flp/Tad pilus assembly peptidase CpaA/TadV (COG4960): P73_RS06115 (WP_043868901.1, 163 aa)
- CpaB, Flp/Tad pilus assembly protein CpaB/RcpC (COG3745): P73_RS06160 (WP_043868909.1, 282 aa), P73_RS24625 (WP_052453484.1, 317 aa)
- CpaC, Flp/Tad pilus assembly secretin CpaC/RcpA (COG4964): P73_RS06155 (WP_245629273.1, 461 aa), P73_RS20765 (WP_052453485.1, 444 aa)
- CpaE, Flp/Tad pilus assembly ATPase CpaE/TadZ, contains N-terminal REC/TadZ_N domain (COG4963): P73_RS06145 (WP_043868906.1, 423 aa), P73_RS20775 (WP_139267078.1, 410 aa)
- CpaF, Flp/Tad pilus assembly ATPase CpaF/TadA (COG4962): P73_RS05010 (WP_043868730.1, 332 aa), P73_RS06140 (WP_043868905.1, 485 aa), P73_RS08940 (WP_043869351.1, 331 aa), P73_RS11540 (WP_043869662.1, 331 aa), P73_RS20780 (WP_043871041.1, 520 aa), P73_RS23035 (WP_043872268.1, 328 aa), P73_RS23680 (WP_043872329.1, 344 aa)
- Flp, Flp/Tad pilus pilin protein Flp (COG3847): P73_RS20755 (WP_043871037.1, 72 aa)
- TadB, Flp/Tad pilus assembly platform protein TadB (COG4965): P73_RS06135 (WP_174446905.1, 323 aa), P73_RS20785 (WP_043871042.1, 323 aa)
- TadC, Flp/Tad pilus assembly platform protein TadC (COG2064): P73_RS06130 (WP_043868904.1, 328 aa), P73_RS20790 (WP_043871043.1, 316 aa)
- TadD, Flp/Tad pilus assembly pilotin TadD, contains TPR repeats (COG5010): P73_RS06120 (WP_043868902.1, 286 aa), P73_RS06125 (WP_043868903.1, 190 aa), P73_RS20805 (WP_043871046.1, 267 aa)
- TadE, Flp/Tad pilus assembly protein TadE/TadG (TadG includes C-terminal von Willebrand factor A (vWFA) domain) (COG4961): P73_RS16710 (WP_043870454.1, 578 aa), P73_RS16715 (WP_158401950.1, 158 aa), P73_RS20795 (WP_043871044.1, 138 aa)
Not found in this genome: RcpB (COG6008), TadF (COG6007)
